Organism: Regulus satrapa. Proteins placed by automatic annotation (unreviewed entries).

Sub-pathway: selenocysteinyl-tRNA(Sec) from L-seryl-tRNA(Sec) (archaeal/eukaryal route)
Step 2 of 2: O-phospho-L-seryl-tRNA(Sec):L-selenocysteinyl-tRNA synthase (EC 2.9.1.2). Genes: Sepsecs (REGSAT_R08385, A0A7K4XE06)
  O-phospho-L-seryl-tRNA(Sec) + selenophosphate + H2O = L-selenocysteinyl-tRNA(Sec) + 2 phosphate [RHEA:25041]

Pathway: selenocysteinyl-tRNA(Sec) biosynthesis (aminoacyl-trna biosynthesis) in Regulus satrapa.
